A KEGG organism pathway
Organism: Halobacillus shinanisalinarum (Prokaryotes > Bacteria > Bacilli > Halobacillus)
Genes are placed on KEGG's reference pathway by orthology. The organism may not use every step.

Reaction sequence 1 (genes listed for only part of it):
(1) GTP => Formamidopyrimidine nucleoside triphosphate. GTP + H2O <=> Formamidopyrimidine nucleoside triphosphate (R00428, EC 3.5.4.16). Catalysed by GTP cyclohydrolase IB: folE2 (MUO14_00095).
(2) Formamidopyrimidine nucleoside triphosphate => 2,5-Diaminopyrimidine nucleoside triphosphate. Formamidopyrimidine nucleoside triphosphate + H2O <=> 2,5-Diaminopyrimidine nucleoside triphosphate + Formate (R05046, EC 3.5.4.16). Catalysed by GTP cyclohydrolase IB: folE2.
(3) 2,5-Diaminopyrimidine nucleoside triphosphate <=> 2,5-Diamino-6-(5'-triphosphoryl-3',4'-trihydroxy-2'-oxopentyl)-amino-4-oxopyrimidine (R05048, EC 3.5.4.16). Catalysed by GTP cyclohydrolase IB: folE2.
(4) 2,5-Diamino-6-(5'-triphosphoryl-3',4'-trihydroxy-2'-oxopentyl)-amino-4-oxopyrimidine => 7,8-Dihydroneopterin 3'-triphosphate. 7,8-Dihydroneopterin 3'-triphosphate + H2O <=> 2,5-Diamino-6-(5'-triphosphoryl-3',4'-trihydroxy-2'-oxopentyl)-amino-4-oxopyrimidine (R04639, EC 3.5.4.16). Catalysed by GTP cyclohydrolase IB: folE2.
(5) 7,8-Dihydroneopterin 3'-triphosphate => Dihydroneopterin phosphate. Reaction R04638. No gene is listed for this step.
(6) Dihydroneopterin phosphate => 7,8-Dihydroneopterin. Reaction R04621. No gene is listed for this step.
- Alternative to steps 5-6: 7,8-Dihydroneopterin 3'-triphosphate => 7,8-Dihydroneopterin. 7,8-Dihydroneopterin 3'-triphosphate + 3 H2O <=> 7,8-Dihydroneopterin + 3 Orthophosphate (R04620, EC 3.1.3.1). Catalysed by alkaline phosphatase: MUO14_11145; alkaline phosphatase D: MUO14_13510, MUO14_16635.
(7) 7,8-Dihydroneopterin => 6-(Hydroxymethyl)-7,8-dihydropterin. 7,8-Dihydroneopterin <=> Glycolaldehyde + 6-(Hydroxymethyl)-7,8-dihydropterin (R03504, EC 4.1.2.25). Catalysed by 7,8-dihydroneopterin aldolase/epimerase/oxygenase: folB (MUO14_12265).
(8) 6-(Hydroxymethyl)-7,8-dihydropterin => 6-Hydroxymethyl-7,8-dihydropterin diphosphate. ATP + 6-(Hydroxymethyl)-7,8-dihydropterin <=> AMP + 6-Hydroxymethyl-7,8-dihydropterin diphosphate (R03503, EC 2.7.6.3). Catalysed by 2-amino-4-hydroxy-6-hydroxymethyldihydropteridine diphosphokinase: folK (MUO14_12270).
(9) From the product of step 7: 6-(Hydroxymethyl)-7,8-dihydropterin => Dihydropteroate. 6-(Hydroxymethyl)-7,8-dihydropterin + 4-Aminobenzoate <=> Dihydropteroate + H2O (R03066, EC 2.5.1.15). Catalysed by dihydropteroate synthase: folP (MUO14_12260).
(10) From the product of step 8: 6-Hydroxymethyl-7,8-dihydropterin diphosphate => Dihydropteroate. 6-Hydroxymethyl-7,8-dihydropterin diphosphate + 4-Aminobenzoate <=> Diphosphate + Dihydropteroate (R03067, EC 2.5.1.15). Catalysed by dihydropteroate synthase: folP.
(11) Dihydropteroate => Dihydrofolate. ATP + Dihydropteroate + L-Glutamate <=> ADP + Orthophosphate + Dihydrofolate (R02237, EC 6.3.2.12, 6.3.2.17). Catalysed by dihydrofolate synthase / folylpolyglutamate synthase: MUO14_02515.
(12) Dihydrofolate <=> Tetrahydrofolate. Tetrahydrofolate + NAD+ <=> Dihydrofolate + NADH + H+ (R00936, EC 1.5.1.3). Catalysed by dihydrofolate reductase: MUO14_00500. Alternatively: Tetrahydrofolate + NADP+ <=> Dihydrofolate + NADPH + H+ (R00939, EC 1.5.1.3). Catalysed by dihydrofolate reductase: MUO14_00500.

Reaction sequence 2:
(1) GTP => Formamidopyrimidine nucleoside triphosphate. Reaction R00428 (folE2), as in step 1 of reaction sequence 1.
(2) Formamidopyrimidine nucleoside triphosphate => 2,5-Diaminopyrimidine nucleoside triphosphate. Reaction R05046 (folE2), as in step 2 of reaction sequence 1.
(3) 2,5-Diaminopyrimidine nucleoside triphosphate => 2,5-Diamino-6-(5'-triphosphoryl-3',4'-trihydroxy-2'-oxopentyl)-amino-4-oxopyrimidine. Reaction R05048 (folE2), as in step 3 of reaction sequence 1.
(4) 2,5-Diamino-6-(5'-triphosphoryl-3',4'-trihydroxy-2'-oxopentyl)-amino-4-oxopyrimidine => 7,8-Dihydroneopterin 3'-triphosphate. Reaction R04639 (folE2), as in step 4 of reaction sequence 1.
(5) 7,8-Dihydroneopterin 3'-triphosphate => 6-Carboxy-5,6,7,8-tetrahydropterin. 7,8-Dihydroneopterin 3'-triphosphate + H2O <=> 6-Carboxy-5,6,7,8-tetrahydropterin + Acetaldehyde + Triphosphate (R09959, EC 4.1.2.50). Catalysed by 6-pyruvoyltetrahydropterin/6-carboxytetrahydropterin synthase: queD (MUO14_19360).
(6) 6-Carboxy-5,6,7,8-tetrahydropterin => 7-Carboxy-7-carbaguanine. 6-Carboxy-5,6,7,8-tetrahydropterin <=> 7-Carboxy-7-carbaguanine + Ammonia (R10002, EC 4.3.99.3). Catalysed by 7-carboxy-7-deazaguanine synthase: queE (MUO14_19355).
(7) 7-Carboxy-7-carbaguanine => 7-Cyano-7-carbaguanine. 2 ATP + Ammonia + 7-Carboxy-7-carbaguanine <=> 2 AMP + 2 Diphosphate + 7-Cyano-7-carbaguanine (R09978, EC 6.3.4.20). Catalysed by 7-cyano-7-deazaguanine synthase: queC (MUO14_19365).
(8) 7-Cyano-7-carbaguanine => 7-Aminomethyl-7-carbaguanine. 7-Aminomethyl-7-carbaguanine + 2 NADP+ <=> 7-Cyano-7-carbaguanine + 2 NADPH + 2 H+ (R07605, EC 1.7.1.13). Catalysed by 7-cyano-7-deazaguanine reductase: queF (MUO14_11925).

Reaction sequence 3:
(1) GTP => (8S)-3',8-Cyclo-7,8-dihydroguanosine 5'-triphosphate. GTP + S-Adenosyl-L-methionine + Reduced acceptor <=> (8S)-3',8-Cyclo-7,8-dihydroguanosine 5'-triphosphate + 5'-Deoxyadenosine + L-Methionine + Acceptor (R09394, EC 4.1.99.22). Catalysed by GTP 3',8-cyclase: moaA (MUO14_21740).
(2) (8S)-3',8-Cyclo-7,8-dihydroguanosine 5'-triphosphate => Precursor Z. (8S)-3',8-Cyclo-7,8-dihydroguanosine 5'-triphosphate + H2O <=> Precursor Z + Diphosphate (R11372, EC 4.6.1.17). Catalysed by cyclic pyranopterin monophosphate synthase: moaC (MUO14_14960).
(3) Precursor Z => Molybdopterin. Precursor Z + 2 Thiocarboxy-[sulfur-carrier protein] <=> Molybdopterin + 2 Sulfur-carrier protein (R09395, EC 2.8.1.12). Catalysed by molybdopterin synthase catalytic subunit: MUO14_20775.
(4) Molybdopterin => Adenylated molybdopterin. ATP + Molybdopterin <=> Diphosphate + Adenylated molybdopterin (R09726, EC 2.7.7.75). Catalysed by molybdopterin adenylyltransferase: MUO14_03980.
(5) Adenylated molybdopterin => Molybdoenzyme molybdenum cofactor. Adenylated molybdopterin + Molybdate <=> Molybdoenzyme molybdenum cofactor + AMP + H2O (R09735, EC 2.10.1.1). Catalysed by molybdopterin molybdotransferase: MUO14_21735.

Further reactions:
- GTP => 2,5-Diamino-6-(5-phospho-D-ribosylamino)pyrimidin-4(3H)-one. GTP + 4 H2O <=> Formate + 2,5-Diamino-6-(5-phospho-D-ribosylamino)pyrimidin-4(3H)-one + 2 Orthophosphate (R00425, EC 3.5.4.25). Catalysed by 3,4-dihydroxy 2-butanone 4-phosphate synthase / GTP cyclohydrolase II: MUO14_09035.
- 7,8-Dihydroneopterin 3'-triphosphate => 6-Pyruvoyltetrahydropterin. 7,8-Dihydroneopterin 3'-triphosphate <=> 6-Pyruvoyltetrahydropterin + Triphosphate (R04286, EC 4.2.3.12). Catalysed by 6-pyruvoyltetrahydropterin/6-carboxytetrahydropterin synthase: queD.
- 7,8-Dihydroneopterin => 7,8-Dihydroxanthopterin. 7,8-Dihydroneopterin + Oxygen <=> 7,8-Dihydroxanthopterin + Formate + Glycolaldehyde (R11037, EC 1.13.11.81). Catalysed by 7,8-dihydroneopterin aldolase/epimerase/oxygenase: folB.
- 7,8-Dihydroneopterin <=> 7,8-Dihydromonapterin (R11073, EC 5.1.99.8). Catalysed by 7,8-dihydroneopterin aldolase/epimerase/oxygenase: folB.
- Dihydrofolate <=> Folate. Dihydrofolate + NAD+ <=> Folate + NADH + H+ (R02235, EC 1.5.1.3). Catalysed by dihydrofolate reductase: MUO14_00500.
- Folate => Tetrahydrofolate. Tetrahydrofolate + 2 NAD+ <=> Folate + 2 NADH + 2 H+ (R00937, EC 1.5.1.3). Catalysed by dihydrofolate reductase: MUO14_00500.
- Tetrahydrofolate <=> THF-L-glutamate. ATP + Tetrahydrofolate + L-Glutamate <=> ADP + Orthophosphate + THF-L-glutamate (R00942, EC 6.3.2.17). Catalysed by dihydrofolate synthase / folylpolyglutamate synthase: MUO14_02515.
- Folate => Tetrahydrofolate. Tetrahydrofolate + 2 NADP+ <=> Folate + 2 NADPH + 2 H+ (R00940, EC 1.5.1.3). Catalysed by dihydrofolate reductase: MUO14_00500.
- Dihydrofolate <=> Folate. Dihydrofolate + NADP+ <=> Folate + NADPH + H+ (R02236, EC 1.5.1.3). Catalysed by dihydrofolate reductase: MUO14_00500.
- 4a-Hydroxytetrahydrobiopterin => Dihydrobiopterin. 4a-Hydroxytetrahydrobiopterin <=> Dihydrobiopterin + H2O (R04734, EC 4.2.1.96). Catalysed by 4a-hydroxytetrahydrobiopterin dehydratase: MUO14_19190.
- 7,8-Dihydrobiopterin => Tetrahydrobiopterin. Tetrahydrobiopterin + NADP+ <=> 7,8-Dihydrobiopterin + NADPH + H+ (R11765, EC 1.5.1.3). Catalysed by dihydrofolate reductase: MUO14_00500.
- Molybdoenzyme molybdenum cofactor => Guanylyl molybdenum cofactor. Molybdoenzyme molybdenum cofactor + GTP <=> Guanylyl molybdenum cofactor + Diphosphate (R11581, EC 2.7.7.77). Catalysed by molybdenum cofactor guanylyltransferase: MUO14_00495.
- Chorismate => 4-Amino-4-deoxychorismate. Chorismate + L-Glutamine <=> 4-Amino-4-deoxychorismate + L-Glutamate (R01716, EC 2.6.1.85). Catalysed by para-aminobenzoate synthetase component II: MUO14_10265; para-aminobenzoate synthetase / 4-amino-4-deoxychorismate lyase: pabB (MUO14_10260).
- 4-Amino-4-deoxychorismate => 4-Aminobenzoate. 4-Amino-4-deoxychorismate <=> 4-Aminobenzoate + Pyruvate (R05553, EC 4.1.3.38). Catalysed by para-aminobenzoate synthetase / 4-amino-4-deoxychorismate lyase: pabB.
- Chorismate => 4-Amino-4-deoxychorismate. Chorismate + 2 L-Glutamine + H2O <=> 4-Amino-4-deoxychorismate + 2 L-Glutamate + Ammonia (R12939, EC 2.6.1.123). Catalysed by 4-amino-4-deoxychorismate synthase (2-amino-4-deoxychorismate-forming) component II: MUO14_19305.
- THF-polyglutamate <=> THF-polyglutamate. ATP + THF-polyglutamate(n) + L-Glutamate <=> ADP + Orthophosphate + THF-polyglutamate(n+1) (R04241, EC 6.3.2.17). Catalysed by dihydrofolate synthase / folylpolyglutamate synthase: MUO14_02515.

Name of this pathway: Folate biosynthesis - Halobacillus shinanisalinarum
KEGG pathway hshi00790
Class: Metabolism > Metabolism of cofactors and vitamins

Modules complete in this genome:
- Tetrahydrofolate biosynthesis, GTP => THF (M00126)
- Molybdenum cofactor biosynthesis, GTP => molybdenum cofactor (M00880)
- PreQ1 biosynthesis, GTP => 7-Aminomethyl-7-deazaguanine (M00988)
